Organism: Bubo bubo. Proteins placed by automatic annotation (unreviewed entries).

Sub-pathway: 5-phospho-alpha-D-ribose 1-diphosphate from D-ribose 5-phosphate (route I)
Step 1 of 1: ribose-phosphate diphosphokinase (EC 2.7.6.1). Genes: ENSBOBG00000013370.1 (A0A8C0IIB2)
  D-ribose 5-phosphate + ATP = 5-phospho-alpha-D-ribose 1-diphosphate + AMP + H(+) [RHEA:15609]

Not placed at a step:
Other members. Genes: ENSBOBG00000000488.1 (A0A8C0EB73)

Pathway: 5-phospho-alpha-D-ribose 1-diphosphate biosynthesis (metabolic intermediate biosynthesis) in Bubo bubo.
